Chromatin organisation > post-translational histone modification > histone lysine methylation > JmjC group histone demethylase activities > histone demethylase (KDM5)
Petunia axillaris, MapMan bin assignment (PLAZA 5.0)

Identifier: 12.3.3.8.2
Parent bin: Chromatin organisation > post-translational histone modification > histone lysine methylation > JmjC group histone demethylase activities

Genes assigned to this bin (1):
- Peaxi162Scf00119g00838
